EMBL GEMs Mycobacterium kubicae CIP 106428: Cell Envelope Biosynthesis
Organism: Mycobacterium kubicae CIP 106428
95 reactions and 52 genes.
The model file names no subsystems; reactions are grouped by the subsystem or pathway that their identifiers have in BiGG, VMH, KEGG or MetaCyc, so a group may be only a fragment of its pathway.

1. 3-oxoacyl-[acyl-carrier-protein] reductase (n-C4:0), EC 1.1.1.100
   Acetoacetyl-ACP + H+ + Nicotinamide adenine dinucleotide phosphate - reduced <=> (3R)-3-Hydroxyacyl-[acyl-carrier protein] + Nicotinamide adenine dinucleotide phosphate  (cytosol)
   Genes: WP_068031040.1 or WP_068161740.1 or WP_085072612.1 or WP_085075360.1 or WP_085075653.1

2. 3-hydroxyacyl-[acyl-carrier-protein] dehydratase (n-C4:0), EC 4.2.1.58
   (3R)-3-Hydroxyacyl-[acyl-carrier protein] => But-2-enoyl-[acyl-carrier protein] + H2O  (cytosol)

3. Enoyl-[acyl-carrier-protein] reductase (NADH) (n-C4:0), EC 2.3.1.-
   But-2-enoyl-[acyl-carrier protein] + H+ + Nicotinamide adenine dinucleotide - reduced => Butyryl-ACP (n-C4:0ACP) + Nicotinamide adenine dinucleotide  (cytosol)
   Genes: WP_085074229.1

4. 3-oxoacyl-[acyl-carrier-protein] synthase (n-C6:0), EC 2.3.1.86
   Butyryl-ACP (n-C4:0ACP) + H+ + Malonyl-[acyl-carrier protein] => 3-Oxohexanoyl-[acyl-carrier protein] + Acyl carrier protein + CO2  (cytosol)
   Genes: WP_085075503.1

5. 3-oxoacyl-[acyl-carrier-protein] reductase (n-C6:0), EC 2.3.1.86
   3-Oxohexanoyl-[acyl-carrier protein] + H+ + Nicotinamide adenine dinucleotide phosphate - reduced <=> (R)-3-Hydroxyhexanoyl-[acyl-carrier protein] + Nicotinamide adenine dinucleotide phosphate  (cytosol)
   Genes: WP_068031040.1 or WP_068161740.1 or WP_085072612.1 or WP_085075360.1 or WP_085075653.1

6. 3-hydroxyacyl-[acyl-carrier-protein] dehydratase (n-C6:0), EC 4.2.1.59
   (R)-3-Hydroxyhexanoyl-[acyl-carrier protein] => H2O + Trans-Hex-2-enoyl-[acyl-carrier protein]  (cytosol)

7. Enoyl-[acyl-carrier-protein] reductase (NADH) (n-C6:0), EC 2.3.1.-
   H+ + Nicotinamide adenine dinucleotide - reduced + Trans-Hex-2-enoyl-[acyl-carrier protein] => Hexanoyl-ACP (n-C6:0ACP) + Nicotinamide adenine dinucleotide  (cytosol)
   Genes: WP_085074229.1

8. 3-oxoacyl-[acyl-carrier-protein] synthase (n-C8:0), EC 2.3.1.86
   H+ + Hexanoyl-ACP (n-C6:0ACP) + Malonyl-[acyl-carrier protein] => 3-Oxooctanoyl-[acyl-carrier protein] + Acyl carrier protein + CO2  (cytosol)
   Genes: WP_085075503.1

9. 3-oxoacyl-[acyl-carrier-protein] reductase (n-C8:0), EC 2.3.1.86
   3-Oxooctanoyl-[acyl-carrier protein] + H+ + Nicotinamide adenine dinucleotide phosphate - reduced <=> (R)-3-Hydroxyoctanoyl-[acyl-carrier protein] + Nicotinamide adenine dinucleotide phosphate  (cytosol)
   Genes: WP_068031040.1 or WP_068161740.1 or WP_085072612.1 or WP_085075360.1 or WP_085075653.1

10. 3-hydroxyacyl-[acyl-carrier-protein] dehydratase (n-C8:0), EC 4.2.1.59
   (R)-3-Hydroxyoctanoyl-[acyl-carrier protein] => H2O + Trans-Oct-2-enoyl-[acyl-carrier protein]  (cytosol)

11. Enoyl-[acyl-carrier-protein] reductase (NADH) (n-C8:0), EC 2.3.1.-
   H+ + Nicotinamide adenine dinucleotide - reduced + Trans-Oct-2-enoyl-[acyl-carrier protein] => Nicotinamide adenine dinucleotide + Octanoyl-ACP (n-C8:0ACP)  (cytosol)
   Genes: WP_085074229.1

12. 3-oxoacyl-[acyl-carrier-protein] synthase (n-C10:0), EC 2.3.1.86
   H+ + Malonyl-[acyl-carrier protein] + Octanoyl-ACP (n-C8:0ACP) => 3-Oxodecanoyl-[acyl-carrier protein] + Acyl carrier protein + CO2  (cytosol)
   Genes: WP_085075503.1

13. 3-oxoacyl-[acyl-carrier-protein] reductase (n-C10:0), EC 2.3.1.86
   3-Oxodecanoyl-[acyl-carrier protein] + H+ + Nicotinamide adenine dinucleotide phosphate - reduced <=> (R)-3-Hydroxydecanoyl-[acyl-carrier protein] + Nicotinamide adenine dinucleotide phosphate  (cytosol)
   Genes: WP_068031040.1 or WP_068161740.1 or WP_085072612.1 or WP_085075360.1 or WP_085075653.1

14. 3-hydroxyacyl-[acyl-carrier-protein] dehydratase (n-C10:0), EC 4.2.1.59
   (R)-3-Hydroxydecanoyl-[acyl-carrier protein] => H2O + Trans-Dec-2-enoyl-[acyl-carrier protein]  (cytosol)

15. Enoyl-[acyl-carrier-protein] reductase (NADH) (n-C10:0), EC 2.3.1.-
   H+ + Nicotinamide adenine dinucleotide - reduced + Trans-Dec-2-enoyl-[acyl-carrier protein] => Decanoyl-ACP (n-C10:0ACP) + Nicotinamide adenine dinucleotide  (cytosol)
   Genes: WP_085074229.1

16. 3-oxoacyl-[acyl-carrier-protein] synthase (n-C12:0), EC 2.3.1.86
   Decanoyl-ACP (n-C10:0ACP) + H+ + Malonyl-[acyl-carrier protein] => 3-Oxododecanoyl-[acyl-carrier protein] + Acyl carrier protein + CO2  (cytosol)
   Genes: WP_085075503.1

17. 3-oxoacyl-[acyl-carrier-protein] reductase (n-C12:0), EC 2.3.1.86
   3-Oxododecanoyl-[acyl-carrier protein] + H+ + Nicotinamide adenine dinucleotide phosphate - reduced <=> (R)-3-Hydroxydodecanoyl-[acyl-carrier protein] + Nicotinamide adenine dinucleotide phosphate  (cytosol)
   Genes: WP_068031040.1 or WP_068161740.1 or WP_085072612.1 or WP_085075360.1 or WP_085075653.1

18. 3-hydroxyacyl-[acyl-carrier-protein] dehydratase (n-C12:0), EC 4.2.1.59
   (R)-3-Hydroxydodecanoyl-[acyl-carrier protein] => H2O + Trans-Dodec-2-enoyl-[acyl-carrier protein]  (cytosol)

19. Enoyl-[acyl-carrier-protein] reductase (NADH) (n-C12:0), EC 2.3.1.-
   H+ + Nicotinamide adenine dinucleotide - reduced + Trans-Dodec-2-enoyl-[acyl-carrier protein] => Dodecanoyl-ACP (n-C12:0ACP) + Nicotinamide adenine dinucleotide  (cytosol)
   Genes: WP_085074229.1

20. 3-oxoacyl-[acyl-carrier-protein] synthase (n-C14:0), EC 2.3.1.86
   Dodecanoyl-ACP (n-C12:0ACP) + H+ + Malonyl-[acyl-carrier protein] => 3-Oxotetradecanoyl-[acyl-carrier protein] + Acyl carrier protein + CO2  (cytosol)
   Genes: WP_085075503.1

21. 3-oxoacyl-[acyl-carrier-protein] reductase (n-C14:0), EC 2.3.1.86
   3-Oxotetradecanoyl-[acyl-carrier protein] + H+ + Nicotinamide adenine dinucleotide phosphate - reduced <=> (R)-3-Hydroxytetradecanoyl-[acyl-carrier protein] + Nicotinamide adenine dinucleotide phosphate  (cytosol)
   Genes: WP_068031040.1 or WP_068161740.1 or WP_085072612.1 or WP_085075360.1 or WP_085075653.1

22. 3-hydroxyacyl-[acyl-carrier-protein] dehydratase (n-C14:0), EC 4.2.1.59
   (R)-3-Hydroxytetradecanoyl-[acyl-carrier protein] => H2O + Trans-Tetradec-2-enoyl-[acyl-carrier protein]  (cytosol)

23. Enoyl-[acyl-carrier-protein] reductase (NADH) (n-C14:0), EC 2.3.1.-
   H+ + Nicotinamide adenine dinucleotide - reduced + Trans-Tetradec-2-enoyl-[acyl-carrier protein] => Myristoyl-ACP (n-C14:0ACP) + Nicotinamide adenine dinucleotide  (cytosol)
   Genes: WP_085074229.1

24. 3-oxoacyl-[acyl-carrier-protein] synthase (n-C16:0), EC 2.3.1.86
   H+ + Malonyl-[acyl-carrier protein] + Myristoyl-ACP (n-C14:0ACP) => 3-Oxohexadecanoyl-[acyl-carrier protein] + Acyl carrier protein + CO2  (cytosol)
   Genes: WP_085075503.1

25. 3-oxoacyl-[acyl-carrier-protein] reductase (n-C16:0), EC 2.3.1.86
   3-Oxohexadecanoyl-[acyl-carrier protein] + H+ + Nicotinamide adenine dinucleotide phosphate - reduced <=> R-3-hydroxypalmitoyl-[acyl-carrier protein] + Nicotinamide adenine dinucleotide phosphate  (cytosol)
   Genes: WP_068031040.1 or WP_068161740.1 or WP_085072612.1 or WP_085075360.1 or WP_085075653.1

26. 3-hydroxyacyl-[acyl-carrier-protein] dehydratase (n-C16:0), EC 4.2.1.59
   R-3-hydroxypalmitoyl-[acyl-carrier protein] => H2O + Trans-Hexadec-2-enoyl-[acyl-carrier protein]  (cytosol)

27. Enoyl-[acyl-carrier-protein] reductase (NADH) (n-C16:0), EC 1.3.1.9
   H+ + Nicotinamide adenine dinucleotide - reduced + Trans-Hexadec-2-enoyl-[acyl-carrier protein] => Nicotinamide adenine dinucleotide + Palmitoyl-ACP (n-C16:0ACP)  (cytosol)
   Genes: WP_085074229.1

28. 3-oxoacyl-[acyl-carrier-protein] synthase (n-C18:0), EC 2.3.1.41
   H+ + Malonyl-[acyl-carrier protein] + Palmitoyl-ACP (n-C16:0ACP) => 3-Oxooctadecanoyl-[acyl-carrier protein] + Acyl carrier protein + CO2  (cytosol)
   Genes: WP_085075503.1

29. 3-oxoacyl-[acyl-carrier-protein] reductase (n-C18:0), EC 1.1.1.100
   3-Oxooctadecanoyl-[acyl-carrier protein] + H+ + Nicotinamide adenine dinucleotide phosphate - reduced <=> (R)-3-Hydroxyoctadecanoyl-[acyl-carrier protein] + Nicotinamide adenine dinucleotide phosphate  (cytosol)
   Genes: WP_068031040.1 or WP_068161740.1 or WP_085072612.1 or WP_085075360.1 or WP_085075653.1

30. 3-hydroxyacyl-[acyl-carrier-protein] dehydratase (n-C18:0), EC 4.2.1.61
   (R)-3-Hydroxyoctadecanoyl-[acyl-carrier protein] => H2O + Trans-octadec-2-enoyl-[acyl-carrier protein]  (cytosol)

31. Enoyl-[acyl-carrier-protein] reductase (NADH) (n-C18:0), EC 1.3.1.9
   H+ + Nicotinamide adenine dinucleotide - reduced + Trans-octadec-2-enoyl-[acyl-carrier protein] => Nicotinamide adenine dinucleotide + Octadecanoyl-ACP (n-C18:0ACP)  (cytosol)
   Genes: WP_085074229.1

32. Acyl-[acyl-carrier-protein] synthetase  (n-C14:1), EC 6.2.1.20
   Acyl carrier protein + ATP + Tetradecenoate (n-C14:1) => AMP + Diphosphate + Cis-tetradec-7-enoyl-[acyl-carrier protein] (n-C14:1)  (cytosol)

33. 3-oxoacyl-[acyl-carrier-protein] synthase (n-C16:1), EC 2.3.1.41
   H+ + Malonyl-[acyl-carrier protein] + Cis-tetradec-7-enoyl-[acyl-carrier protein] (n-C14:1) => 3-oxo-cis-palm-9-eoyl-[acyl-carrier protein] + Acyl carrier protein + CO2  (cytosol)
   Genes: WP_085075503.1

34. 3-oxoacyl-[acyl-carrier-protein] reductase (n-C16:1), EC 1.1.1.100
   3-oxo-cis-palm-9-eoyl-[acyl-carrier protein] + H+ + Nicotinamide adenine dinucleotide phosphate - reduced => (R)-3-hydroxy-cis-palm-9-eoyl-[acyl-carrier protein] + Nicotinamide adenine dinucleotide phosphate  (cytosol)
   Genes: WP_068031040.1 or WP_068161740.1 or WP_085072612.1 or WP_085075360.1 or WP_085075653.1

35. 3-hydroxyacyl-[acyl-carrier-protein] dehydratase (n-C16:1), EC 4.2.1.61
   (R)-3-hydroxy-cis-palm-9-eoyl-[acyl-carrier protein] => H2O + Trans-3-cis-9-palmitoleoyl-[acyl-carrier protein]  (cytosol)

36. Enoyl-[acyl-carrier-protein] reductase (NADH) (n-C16:1), EC 1.3.1.9
   H+ + Nicotinamide adenine dinucleotide - reduced + Trans-3-cis-9-palmitoleoyl-[acyl-carrier protein] => Cis-hexadec-9-enoyl-[acyl-carrier protein] (n-C16:1) + Nicotinamide adenine dinucleotide  (cytosol)
   Genes: WP_085074229.1

37. 3-oxoacyl-[acyl-carrier-protein] synthase (n-C18:1), EC 2.3.1.179
   H+ + Cis-hexadec-9-enoyl-[acyl-carrier protein] (n-C16:1) + Malonyl-[acyl-carrier protein] => 3-oxo-cis-vacc-11-enoyl-[acyl-carrier protein] + Acyl carrier protein + CO2  (cytosol)
   Genes: WP_085075503.1

38. 3-oxoacyl-[acyl-carrier-protein] reductase (n-C18:1), EC 1.1.1.100
   3-oxo-cis-vacc-11-enoyl-[acyl-carrier protein] + H+ + Nicotinamide adenine dinucleotide phosphate - reduced => (R)-3-hydroxy-cis-vacc-11-enoyl-[acyl-carrier protein] + Nicotinamide adenine dinucleotide phosphate  (cytosol)
   Genes: WP_068031040.1 or WP_068161740.1 or WP_085072612.1 or WP_085075360.1 or WP_085075653.1

39. 3-hydroxyacyl-[acyl-carrier-protein] dehydratase (n-C18:1), EC 4.2.1.61
   (R)-3-hydroxy-cis-vacc-11-enoyl-[acyl-carrier protein] => H2O + Trans-3-cis-11-vacceoyl-[acyl-carrier protein]  (cytosol)

40. Enoyl-[acyl-carrier-protein] reductase (NADH) (n-C18:1), EC 1.3.1.9
   H+ + Nicotinamide adenine dinucleotide - reduced + Trans-3-cis-11-vacceoyl-[acyl-carrier protein] => Nicotinamide adenine dinucleotide + Cis-octadec-11-enoyl-[acyl-carrier protein] (n-C18:1)  (cytosol)
   Genes: WP_085074229.1

41. D-alanine-D-alanine ligase (reversible), EC 6.3.2.4
   2 D-Alanine + ATP <=> ADP + D-Alanyl-D-alanine + H+ + Phosphate  (cytosol)
   Genes: WP_068024876.1 or WP_085075451.1

42. UDP-N-acetylmuramoyl-L-alanyl-D-glutamyl-meso-2,6-diaminopimeloyl-D-alanyl-D-alanine synthetase, EC 6.3.2.10
   D-Alanyl-D-alanine + ATP + UDP-N-acetylmuramoyl-L-alanyl-D-gamma-glutamyl-meso-2,6-diaminopimelate => ADP + H+ + Phosphate + UDP-N-acetylmuramoyl-L-alanyl-D-glutamyl-meso-2,6-diaminopimeloyl-D-alanyl-D-alanine  (cytosol)
   Genes: WP_085075457.1

43. Phospho-N-acetylmuramoyl-pentapeptide-transferase (meso-2,6-diaminopimelate), EC 2.7.8.13
   Undecaprenyl phosphate + UDP-N-acetylmuramoyl-L-alanyl-D-glutamyl-meso-2,6-diaminopimeloyl-D-alanyl-D-alanine => Undecaprenyl-diphospho-N-acetylmuramoyl-L-alanyl-D-glutamyl-meso-2,6-diaminopimeloyl-D-alanyl-D-alanine + UMP  (cytosol)
   Genes: WP_085075456.1

44. UDP-N-acetylglucosamine-N-acetylmuramyl-(pentapeptide)pyrophosphoryl-undecaprenol N-acetylglucosamine transferase, EC 2.4.1.227
   UDP-N-acetyl-D-glucosamine + Undecaprenyl-diphospho-N-acetylmuramoyl-L-alanyl-D-glutamyl-meso-2,6-diaminopimeloyl-D-alanyl-D-alanine => H+ + Undecaprenyl-diphospho-N-acetylmuramoyl-(N-acetylglucosamine)-L-ala-D-glu-meso-2,6-diaminopimeloyl-D-ala-D-ala + UDP  (cytosol)
   Genes: WP_085075453.1

45. PBP substrate translocator
   Undecaprenyl-diphospho-N-acetylmuramoyl-(N-acetylglucosamine)-L-ala-D-glu-meso-2,6-diaminopimeloyl-D-ala-D-ala [cytosol] <=> Undecaprenyl-diphospho-N-acetylmuramoyl-(N-acetylglucosamine)-L-ala-D-glu-meso-2,6-diaminopimeloyl-D-ala-D-ala [extracellular space]
   Genes: WP_085074300.1

46. Ethanolamine ammonia-lyase, EC 4.3.1.7
   Ethanolamine => Acetaldehyde + Ammonium  (cytosol)

47. Fatty-acid-CoA ligase (decanoate transport via vectoral Co-A coupling)
   ATP [cytosol] + Coenzyme A [cytosol] + Decanoate (n-C10:0) [periplasm] + H+ [periplasm] => AMP [cytosol] + Decanoyl-CoA (n-C10:0CoA) [cytosol] + H+ [cytosol] + Diphosphate [cytosol]
   Genes: WP_007168424.1 or WP_007168454.1 or WP_007172220.1 or WP_007172224.1 or WP_085073591.1 or WP_085073939.1 or WP_085074231.1 or WP_085075392.1 or WP_085075404.1

48. Fatty-acid-CoA thioesterase (decanoate), EC 3.1.2.2
   Decanoyl-CoA (n-C10:0CoA) + H2O => Coenzyme A + Decanoate (n-C10:0) + H+  (cytosol)
   Genes: WP_085073909.1

49. Fatty-acid-CoA ligase (dodecanoate transport via vectoral Co-A coupling)
   ATP [cytosol] + Coenzyme A [cytosol] + Dodecanoate (n-C12:0) [periplasm] + H+ [periplasm] => AMP [cytosol] + Dodecanoyl-CoA (n-C12:0CoA) [cytosol] + H+ [cytosol] + Diphosphate [cytosol]
   Genes: WP_007168424.1 or WP_007168454.1 or WP_007172220.1 or WP_007172224.1 or WP_085073591.1 or WP_085073939.1 or WP_085074231.1 or WP_085075392.1 or WP_085075404.1

50. Fatty-acid-CoA thioesterase (dodecanoate), EC 3.1.2.2
   Dodecanoyl-CoA (n-C12:0CoA) + H2O => Coenzyme A + Dodecanoate (n-C12:0) + H+  (cytosol)
   Genes: WP_085073909.1

51. Fatty-acid-CoA ligase (tetradecanoate transport via vectoral Co-A coupling)
   ATP [cytosol] + Coenzyme A [cytosol] + H+ [periplasm] + Tetradecanoate (n-C14:0) [periplasm] => AMP [cytosol] + H+ [cytosol] + Diphosphate [cytosol] + Tetradecanoyl-CoA (n-C14:0CoA) [cytosol]
   Genes: WP_007168424.1 or WP_007168454.1 or WP_007172220.1 or WP_007172224.1 or WP_085073591.1 or WP_085073939.1 or WP_085074231.1 or WP_085075392.1 or WP_085075404.1

52. Fatty-acid-CoA thioesterase (tetradecanoate), EC 3.1.2.2
   H2O + Tetradecanoyl-CoA (n-C14:0CoA) => Coenzyme A + H+ + Tetradecanoate (n-C14:0)  (cytosol)
   Genes: WP_068159253.1 or WP_085073909.1

53. Fatty-acid-CoA ligase (tetradecenoate transport via vectoral Co-A coupling)
   ATP [cytosol] + Coenzyme A [cytosol] + H+ [periplasm] + Tetradecenoate (n-C14:1) [periplasm] => AMP [cytosol] + H+ [cytosol] + Diphosphate [cytosol] + Tetradecenoyl-CoA (n-C14:1CoA) [cytosol]
   Genes: WP_007168424.1 or WP_007168454.1 or WP_007172220.1 or WP_007172224.1 or WP_085073939.1 or WP_085074231.1 or WP_085075392.1 or WP_085075404.1

54. Fatty-acid-CoA thioesterase (tetradecenoate)
   H2O + Tetradecenoyl-CoA (n-C14:1CoA) => Coenzyme A + H+ + Tetradecenoate (n-C14:1)  (cytosol)
   Genes: WP_085073909.1

55. Fatty-acid-CoA ligase (hexadecanoate transport via vectoral Co-A coupling)
   ATP [cytosol] + Coenzyme A [cytosol] + H+ [periplasm] + Hexadecanoate (n-C16:0) [periplasm] => AMP [cytosol] + H+ [cytosol] + Palmitoyl-CoA (n-C16:0CoA) [cytosol] + Diphosphate [cytosol]
   Genes: WP_007168424.1 or WP_007168454.1 or WP_007172220.1 or WP_007172224.1 or WP_085073591.1 or WP_085073939.1 or WP_085074231.1 or WP_085075392.1 or WP_085075404.1

56. Fatty-acid-CoA thioesterase (hexadecanoate), EC 3.1.2.22
   H2O + Palmitoyl-CoA (n-C16:0CoA) => Coenzyme A + H+ + Hexadecanoate (n-C16:0)  (cytosol)
   Genes: WP_068159253.1 or WP_085073909.1

57. Fatty-acid-CoA ligase (hexadecenoate transport via vectoral Co-A coupling)
   ATP [cytosol] + Coenzyme A [cytosol] + H+ [periplasm] + Hexadecenoate (n-C16:1) [periplasm] => AMP [cytosol] + H+ [cytosol] + Hexadecenoyl-CoA (n-C16:1CoA) [cytosol] + Diphosphate [cytosol]
   Genes: WP_007168424.1 or WP_007168454.1 or WP_007172220.1 or WP_007172224.1 or WP_085073939.1 or WP_085074231.1 or WP_085075392.1 or WP_085075404.1

58. Fatty-acid-CoA thioesterase (hexadecenoate)
   H2O + Hexadecenoyl-CoA (n-C16:1CoA) => Coenzyme A + H+ + Hexadecenoate (n-C16:1)  (cytosol)
   Genes: WP_085073909.1

59. Fatty-acid-CoA ligase (octadecanoate transport via vectoral Co-A coupling)
   ATP [cytosol] + Coenzyme A [cytosol] + H+ [periplasm] + Octadecanoate (n-C18:0) [periplasm] => AMP [cytosol] + H+ [cytosol] + Diphosphate [cytosol] + Stearoyl-CoA (n-C18:0CoA) [cytosol]
   Genes: WP_007168424.1 or WP_007168454.1 or WP_007172220.1 or WP_007172224.1 or WP_085073939.1 or WP_085074231.1 or WP_085075392.1 or WP_085075404.1

60. Fatty-acid-CoA thioesterase (octadecanoate), EC 3.1.2.2
   H2O + Stearoyl-CoA (n-C18:0CoA) => Coenzyme A + H+ + Octadecanoate (n-C18:0)  (cytosol)
   Genes: WP_068159253.1 or WP_085073909.1

61. Fatty-acid-CoA ligase (octadecenoate transport via vectoral Co-A coupling)
   ATP [cytosol] + Coenzyme A [cytosol] + H+ [periplasm] + Octadecenoate (n-C18:1) [periplasm] => AMP [cytosol] + H+ [cytosol] + Octadecenoyl-CoA (n-C18:1CoA) [cytosol] + Diphosphate [cytosol]
   Genes: WP_007168424.1 or WP_007168454.1 or WP_007172220.1 or WP_007172224.1 or WP_085073939.1 or WP_085074231.1 or WP_085075392.1 or WP_085075404.1

62. Fatty-acid-CoA thioesterase (octadecenoate)
   H2O + Octadecenoyl-CoA (n-C18:1CoA) => Coenzyme A + H+ + Octadecenoate (n-C18:1)  (cytosol)
   Genes: WP_085073909.1

63. Fatty-acid-CoA ligase (hexanoate transport via vectoral Co-A coupling)
   ATP [cytosol] + Coenzyme A [cytosol] + H+ [periplasm] + Hexanoate (n-C6:0) [periplasm] => AMP [cytosol] + H+ [cytosol] + Hexanoyl-CoA (n-C6:0CoA) [cytosol] + Diphosphate [cytosol]
   Genes: WP_007168424.1 or WP_007168454.1 or WP_007172220.1 or WP_007172224.1 or WP_085073591.1 or WP_085073939.1 or WP_085074231.1 or WP_085075392.1 or WP_085075404.1

64. Fatty-acid-CoA thioesterase (hexanoate)
   H2O + Hexanoyl-CoA (n-C6:0CoA) => Coenzyme A + H+ + Hexanoate (n-C6:0)  (cytosol)
   Genes: WP_085073909.1

65. Fatty-acid-CoA ligase (octanoate transport via vectoral Co-A coupling)
   ATP [cytosol] + Coenzyme A [cytosol] + H+ [periplasm] + Octanoate (n-C8:0) [periplasm] => AMP [cytosol] + H+ [cytosol] + Octanoyl-CoA (n-C8:0CoA) [cytosol] + Diphosphate [cytosol]
   Genes: WP_007168424.1 or WP_007168454.1 or WP_007172220.1 or WP_007172224.1 or WP_085073591.1 or WP_085073939.1 or WP_085074231.1 or WP_085075392.1 or WP_085075404.1

66. Fatty-acid-CoA thioesterase (octanoate)
   H2O + Octanoyl-CoA (n-C8:0CoA) => Coenzyme A + H+ + Octanoate (n-C8:0)  (cytosol)
   Genes: WP_085073909.1

67. Glucosamine-1-phosphate N-acetyltransferase, EC 2.3.1.157
   Acetyl-CoA + D-Glucosamine 1-phosphate => N-Acetyl-D-glucosamine 1-phosphate + Coenzyme A + H+  (cytosol)
   Genes: WP_085075151.1

68. UDP-N-acetylglucosamine diphosphorylase, EC 2.7.7.23
   N-Acetyl-D-glucosamine 1-phosphate + H+ + UTP => Diphosphate + UDP-N-acetyl-D-glucosamine  (cytosol)
   Genes: WP_085075151.1

69. UDP-N-acetylglucosamine 1-carboxyvinyltransferase, EC 2.5.1.7
   Phosphoenolpyruvate + UDP-N-acetyl-D-glucosamine => Phosphate + UDP-N-acetyl-3-O-(1-carboxyvinyl)-D-glucosamine  (cytosol)
   Genes: WP_068032848.1

70. UDP-N-acetylenolpyruvoylglucosamine reductase, EC 1.3.1.98
   H+ + Nicotinamide adenine dinucleotide phosphate - reduced + UDP-N-acetyl-3-O-(1-carboxyvinyl)-D-glucosamine => Nicotinamide adenine dinucleotide phosphate + UDP-N-acetylmuramate  (cytosol)
   Genes: WP_085075048.1

71. UDP-N-acetylmuramoyl-L-alanine synthetase, EC 6.3.2.8
   L-Alanine + ATP + UDP-N-acetylmuramate => ADP + H+ + Phosphate + UDP-N-acetylmuramoyl-L-alanine  (cytosol)
   Genes: WP_085075452.1

72. UDP-N-acetylmuramoyl-L-alanyl-D-glutamate synthetase, EC 6.3.2.9
   ATP + D-Glutamate + UDP-N-acetylmuramoyl-L-alanine => ADP + H+ + Phosphate + UDP-N-acetylmuramoyl-L-alanyl-D-glutamate  (cytosol)
   Genes: WP_085075455.1

73. UDP-N-acetylmuramoyl-L-alanyl-D-glutamyl-meso-2,6-diaminopimelate synthetase, EC 6.3.2.13
   Meso-2,6-Diaminoheptanedioate + ATP + UDP-N-acetylmuramoyl-L-alanyl-D-glutamate => ADP + H+ + Phosphate + UDP-N-acetylmuramoyl-L-alanyl-D-gamma-glutamyl-meso-2,6-diaminopimelate  (cytosol)
   Genes: WP_085074717.1 or WP_085075458.1

74. Alpha-D-glucose cytidylyltransferase, EC 2.7.7.33
   CTP + D-Glucose 1-phosphate + H+ <=> Diphosphate + CDP-glucose  (cytosol)
   Genes: WP_085075142.1

75. CDP glucose 4 6 dehydratase, EC 4.2.1.45
   CDP-glucose => H2O + CDP-4-dehydro-6-deoxy-D-glucose  (cytosol)

76. CDP 4 dehydro 6 deoxyglucose reductase
   H+ + Nicotinamide adenine dinucleotide - reduced + CDP-4-dehydro-6-deoxy-D-glucose => H2O + Nicotinamide adenine dinucleotide + CDP-4-dehydro-3-6-dideoxy-D-glucose  (cytosol)

77. CDP abequose synthase
   H+ + Nicotinamide adenine dinucleotide - reduced + CDP-4-dehydro-3-6-dideoxy-D-glucose => Nicotinamide adenine dinucleotide + CDP-abequose  (cytosol)

78. Abequosyl transferase
   CDP-abequose + Undecaprenyl diphosphate galactose-rhamnose-mannose => CDP + H+ + Undecaprenyl diphosphate galactose-rhamnose-mannose-abequose  (cytosol)

79. O-antigen Acetyl-Transferase
   Acetyl-CoA + Undecaprenyl diphosphate galactose-rhamnose-mannose-abequose => Coenzyme A + Undecaprenyl diphosphate galactose-rhamnose-mannose-abequose-acetyl  (cytosol)

80. Glucose-1-phosphate thymidylyltransferase, EC 2.7.7.24
   DTTP + D-Glucose 1-phosphate + H+ => DTDPglucose + Diphosphate  (cytosol)
   Genes: WP_085072681.1

81. DTDPglucose 4,6-dehydratase, EC 4.2.1.46
   DTDPglucose => DTDP-4-dehydro-6-deoxy-D-glucose + H2O  (cytosol)
   Genes: WP_068031968.1 or WP_068034156.1 or WP_085072716.1 or WP_085073441.1 or WP_085073699.1 or WP_085075738.1

82. DTDP-4-dehydrorhamnose 3,5-epimerase, EC 5.1.3.13
   DTDP-4-dehydro-6-deoxy-D-glucose => DTDP-4-dehydro-6-deoxy-L-mannose  (cytosol)
   Genes: WP_068028529.1 or WP_068158763.1

83. DTDP-4-dehydrorhamnose reductase, EC 1.1.1.133
   DTDP-4-dehydro-6-deoxy-L-mannose + H+ + Nicotinamide adenine dinucleotide phosphate - reduced => DTDP-L-rhamnose + Nicotinamide adenine dinucleotide phosphate  (cytosol)
   Genes: WP_085072791.1

84. Rhamnosyl transferase
   DTDP-L-rhamnose + Undecaprenyl diphosphate galactose => DTDP + H+ + Undecaprenyl diphosphate galactose-rhamnose  (cytosol)

85. Mannosyl transferase
   GDP-D-mannose + Undecaprenyl diphosphate galactose-rhamnose => GDP + H+ + Undecaprenyl diphosphate galactose-rhamnose-mannose  (cytosol)

86. UTP-glucose-1-phosphate uridylyltransferase (irreversible), EC 2.7.7.9
   D-Glucose 1-phosphate + H+ + UTP => Diphosphate + UDPglucose  (cytosol)
   Genes: WP_068028643.1

87. UDPglucose 6-dehydrogenase, EC 1.1.1.22
   H2O + 2 Nicotinamide adenine dinucleotide + UDPglucose => 3 H+ + 2 Nicotinamide adenine dinucleotide - reduced + UDP-D-glucuronate  (cytosol)
   Genes: WP_068031965.1 or WP_085072678.1 or WP_085074682.1

88. Glutamine-fructose-6-phosphate transaminase, EC 2.6.1.16
   D-Fructose 6-phosphate + L-Glutamine => D-Glucosamine 6-phosphate + L-Glutamate  (cytosol)
   Genes: WP_085073715.1

89. Phosphoglucosamine mutase, EC 5.4.2.10
   D-Glucosamine 1-phosphate <=> D-Glucosamine 6-phosphate  (cytosol)

90. Glutamate racemase, EC 5.1.1.3
   D-Glutamate <=> L-Glutamate  (cytosol)
   Genes: WP_085074838.1

91. Myo-inositol 1-phosphatase, EC 3.1.3.25
   H2O + 1D-myo-Inositol 1-phosphate => Myo-Inositol + Phosphate  (cytosol)
   Genes: WP_068032236.1 or WP_085073242.1

92. Undecaprenyl-diphosphatase
   H2O + Undecaprenyl diphosphate => H+ + Phosphate + Undecaprenyl phosphate  (cytosol)
   Genes: WP_068033355.1

93. Undecaprenol-phosphate galactosephosphotransferase
   2 H+ + Undecaprenyl phosphate + UDPgalactose => UMP + Undecaprenyl diphosphate galactose  (cytosol)

94. GDP-mannose phyrophosphatase, EC 3.6.1.21
   GDP-D-mannose + H2O => GMP + 2 H+ + D-Mannose 1-phosphate  (cytosol)

95. Mannose-1-phosphate guanylyltransferase (GDP), EC 2.7.7.22
   GDP + H+ + D-Mannose 1-phosphate => GDP-D-mannose + Phosphate  (cytosol)
   Genes: WP_085072792.1

Genes: WP_068031040.1, WP_068161740.1, WP_085072612.1, WP_085075360.1, WP_085075653.1, WP_085075503.1, WP_068024876.1, WP_085075451.1, WP_085074229.1, WP_085073909.1, WP_068159253.1, WP_007168424.1, WP_007168454.1, WP_007172220.1, WP_007172224.1, WP_085073591.1, WP_085073939.1, WP_085074231.1, WP_085075392.1, WP_085075404.1, WP_085075151.1, WP_085075142.1, WP_085072681.1, WP_068028643.1, WP_085073715.1, WP_085074838.1, WP_085072792.1, WP_068032236.1, WP_085073242.1, WP_085075456.1, WP_068028529.1, WP_068158763.1, WP_085072791.1, WP_068031968.1, WP_068034156.1, WP_085072716.1, WP_085073441.1, WP_085073699.1, WP_085075738.1, WP_085074717.1, WP_085075458.1, WP_085074300.1, WP_068032848.1, WP_085075453.1, WP_085075455.1, WP_085075452.1, WP_085075048.1, WP_068033355.1, WP_068031965.1, WP_085072678.1, WP_085074682.1, WP_085075457.1